Pathway: Pinene, camphor and geraniol degradation - Pengzhenrongella phosphoraccumulans
KEGG pathway pphp00907
Organism: Pengzhenrongella phosphoraccumulans (Prokaryotes > Bacteria > Actinomycetota > Pengzhenrongella)
Projected from a reference pathway through KEGG orthologs, so not all of it need apply to this organism.
Class: Metabolism > Metabolism of terpenoids and polyketides

[Reactions]
7-Methyl-3-oxo-6-octenoyl-CoA => 5-Methylhex-4-enoyl-CoA. 7-Methyl-3-oxo-6-octenoyl-CoA + CoA <=> 5-Methylhex-4-enoyl-CoA + Acetyl-CoA (R08091, EC 2.3.1.16). Catalysed by acetyl-CoA acyltransferase: VTA80_02195.
5-Methyl-3-oxo-4-hexenoyl-CoA => 3-Methylcrotonyl-CoA. 5-Methyl-3-oxo-4-hexenoyl-CoA + CoA <=> 3-Methylcrotonyl-CoA + Acetyl-CoA (R08095, EC 2.3.1.16). Catalysed by acetyl-CoA acyltransferase: VTA80_02195.
